Organism: Morus notabilis
Source: PlantRegMap
Method: promoter scan with the factor's binding motif, no further support

Genes with the motif in their promoter (146):
D-3-phosphoglycerate, L484_000288, L484_000562, L484_000607, L484_000664, L484_000905, L484_000910, L484_001032, L484_001077, L484_001546, L484_001625, L484_001671, L484_001778, L484_003206, L484_003552, L484_003669, L484_003689, L484_003700, L484_003981, L484_004137, L484_004139, L484_004212, L484_004374, L484_004519, L484_005217,
L484_005218, L484_005355, L484_005725, L484_005967, L484_006001, L484_006476, L484_006589, L484_006590, L484_006748, L484_006750, L484_006818, L484_006982, L484_007280, L484_007388, L484_007491, L484_007492, L484_007591, L484_007643, L484_008199, L484_008200, L484_008472, L484_008779, L484_009398, L484_009429, L484_010042,
L484_010045, L484_010309, L484_010729, L484_010917, L484_011103, L484_011219, L484_011275, L484_011394, L484_011668, L484_011823, L484_012147, L484_012249, L484_012339, L484_012382, L484_012828, L484_013053, L484_013393, L484_013621, L484_014263, L484_014501, L484_014790, L484_015182, L484_015292, L484_015391, L484_015487,
L484_015802, L484_015846, L484_016331, L484_016917, L484_017034, L484_017045, L484_017219, L484_017364, L484_017485, L484_017756, L484_017842, L484_018516, L484_018664, L484_018811, L484_018874, L484_018964, L484_019201, L484_019237, L484_019294, L484_019337, L484_019613, L484_019927, L484_020013, L484_020056, L484_020192,
L484_020344, L484_020579, L484_021256, L484_021580, L484_021722, L484_021799, L484_021800, L484_021801, L484_021974, L484_022032, L484_022048, L484_022089, L484_022157, L484_022334, L484_022335, L484_022364, L484_022723, L484_022805, L484_023140, L484_023180, L484_023267, L484_023574, L484_023671, L484_023793, L484_024000,
L484_024008, L484_024119, L484_024470, L484_024608, L484_024748, L484_025037, L484_025259, L484_025903, L484_026014, L484_026037, L484_026125, L484_026669, L484_026677, L484_027101, L484_027228, L484_027367, L484_027776, L484_027777, L484_027907, L484_028003, LRR

Regulon: L484_005270 targets
